Urea cycle in Parabacteroides goldsteinii dnLKV18

Class: Nitrogen metabolism. Proteins placed by automatic annotation (unreviewed entries).

Sub-pathway: L-ornithine and urea from L-arginine
Step 1 of 1: arginase (EC 3.5.3.1). Genes: C803_04902 (S0GF99)
  L-arginine + H2O = urea + L-ornithine [RHEA:20569]
